Organism: Petunia axillaris
Source: MapMan bin assignment (PLAZA 5.0)

Genes assigned to this bin (1):
- Peaxi162Scf00944g00011

MapMan bin: Protein biosynthesis > aminoacyl-tRNA synthetase activities > arginine-tRNA ligase
Identifier: 17.2.2
Parent bin: Protein biosynthesis > aminoacyl-tRNA synthetase activities
